Carbon fixation pathways in prokaryotes - Yersinia frederiksenii
KEGG pathway yfr00720
Organism: Yersinia frederiksenii (Prokaryotes > Bacteria > Enterobacteria > Yersinia)
The steps and any description are KEGG's general ones. This genome's genes are matched to them by orthology.
Class: Metabolism > Energy metabolism

Carbon fixation is an important pathway for autotrophs living in various environments. Plants and cyanobacteria fix CO2 as organic compounds using solar energy mainly by the reductive pentose phosphate cycle (also called Calvin cycle, Calvin-Benson cycle, or Calvin-Benson-Bassham cycle). There are, at least, five additional carbon fixation pathways known to exist in autotrophic bacteria and archaea, which differ in reducing compounds, energy source, and oxygen sensitivity of enzymes. (i) The reductive citric acid cycle (Arnon-Buchanan cycle) is found in microaerophiles and anaerobes, such as green sulfur bacteria. In one complete turn of this cycle, four molecules of CO2 are fixed by the enzymes that are sensitive to oxygen, resulting in the production of one molecule of oxaloacetate, which is itself an intermediate of the cycle. (ii) The reductive acetyl-CoA pathway (Wood-Ljungdahl pathway) is found in strictly anaerobic bacteria and archaea (Proteobacteria, Planctomycetes, Spirochaetes, and Euryarchaeota), some of which are methane-forming. A bifunctional enzyme, carbon monoxide dehydrogenase/acetyl-CoA synthase, catalyzes the reactions from CO2 to CO and from CO2 to a methyl group, and then to generate acetyl-CoA. (iii) The 3-hydroxypropionate bicycle is found in some green non-sulphur bacteria of the family Chloroflexaceae. In one complete turn of this bicycle, three molecules of bicarbonate are converted into one molecule of pyruvate. In addition, this bicycle provides the secondary benefit of useful intermediates for biosynthesis: acetyl-CoA, glyoxylate, and succinyl-CoA. (iv) The hydroxypropionate-hydroxybutyrate cycle is found in aerobic Crenarchaeota, Acidianus, Metallosphaera, and Sulfolobales. Some of the intermediates and the carboxylation reactions are the same as in the 3-hydroxypropionate bicycle. One complete turn of this cycle generates two molecules of acetyl-CoA, one of which is reutilized in the the cycle and the other is removed for cell material biosynthesis. (v) The dicarboxylate-hydroxybutyrate cycle was named after its intermediates: succinate (a kind of dicarboxylate) and hydroxybutyrate. This cycle has been found only in Ignicoccus hospitals, a strictly anaerobic hyperthermophilic archaea. Recent genome study suggests that this cycle may exist in Desulfurococcales (to which Ignicoccus belongs) and Thermoproteales (a taxon close to the origin of archaea). The first half of the cycle, from acetyl-CoA to succinate-CoA, corresponds to the reductive citric acid cycle and the latter half of the cycle, from succinate-CoA to two molecules of acetyl-CoA, corresponds to the hydroxypropionate-hydroxybutyrate cycle.

## Phosphate acetyltransferase-acetate kinase pathway, acetyl-CoA => acetate (module M00579, complete in this genome)
1) Acetyl-CoA <=> Acetyl phosphate. Acetyl-CoA + Orthophosphate <=> CoA + Acetyl phosphate (R00230, EC 2.3.1.8). Catalysed by phosphate acetyltransferase: pta (AW19_1872).
2) Acetyl phosphate <=> Acetate. ATP + Acetate <=> ADP + Acetyl phosphate (R00315, EC 2.7.2.1). Catalysed by acetate kinase: ackA (AW19_1871).

## Reductive citrate cycle (Arnon-Buchanan cycle) (module M00173, partly present)
1) Acetyl-CoA => Pyruvate. 2 Reduced ferredoxin + Acetyl-CoA + CO2 + 2 H+ <=> 2 Oxidized ferredoxin + Pyruvate + CoA (R01196, EC 1.2.7.1). Catalysed by pyruvate-ferredoxin/flavodoxin oxidoreductase: nifJ (AW19_1306). Alternatively: Pyruvate + CoA + Oxidized flavodoxin <=> Acetyl-CoA + CO2 + Reduced flavodoxin (R10866, EC 1.2.8.1). Catalysed by pyruvate-ferredoxin/flavodoxin oxidoreductase: nifJ.
2) Pyruvate => Phosphoenolpyruvate. ATP + Pyruvate + H2O <=> AMP + Phosphoenolpyruvate + Orthophosphate (R00199, EC 2.7.9.2). Catalysed by pyruvate, water dikinase: ppsA (AW19_1383).
3) Phosphoenolpyruvate => Oxaloacetate. Orthophosphate + Oxaloacetate <=> H2O + Phosphoenolpyruvate + CO2 (R00345, EC 4.1.1.31). Catalysed by phosphoenolpyruvate carboxylase: AW19_3093.
4) Oxaloacetate => (S)-Malate. (S)-Malate + NAD+ <=> Oxaloacetate + NADH + H+ (R00342, EC 1.1.1.37). Catalysed by malate dehydrogenase: mdh (AW19_3790).
5) (S)-Malate <=> Fumarate. (S)-Malate <=> Fumarate + H2O (R01082, EC 4.2.1.2). Catalysed by fumarate hydratase, class I: fumA (AW19_26); fumarate hydratase, class II: fumC (AW19_1222).
6) Fumarate <=> Succinate. Quinone + Succinate <=> Hydroquinone + Fumarate (R02164, EC 1.3.5.1). Catalysed by succinate dehydrogenase flavoprotein subunit: sdhA (AW19_513); succinate dehydrogenase iron-sulfur subunit: sdhB (AW19_514); succinate dehydrogenase cytochrome b subunit: sdhC (AW19_511); succinate dehydrogenase membrane anchor subunit: sdhD (AW19_512); succinate dehydrogenase flavoprotein subunit: frdA (AW19_3738); succinate dehydrogenase iron-sulfur subunit: frdB (AW19_3737); succinate dehydrogenase subunit C: frdC (AW19_3736); succinate dehydrogenase subunit D: frdD (AW19_3735).
7) Succinate => Succinyl-CoA. ATP + Succinate + CoA <=> ADP + Orthophosphate + Succinyl-CoA (R00405, EC 6.2.1.5). Catalysed by succinyl-CoA synthetase alpha subunit: sucD (AW19_518); succinyl-CoA synthetase beta subunit: sucC (AW19_517).
8) Succinyl-CoA => 2-Oxoglutarate. Reaction R01197. No gene is listed for this step.
9) 2-Oxoglutarate => Isocitrate. Isocitrate + NADP+ <=> 2-Oxoglutarate + CO2 + NADPH + H+ (R00267, EC 1.1.1.42). Catalysed by isocitrate dehydrogenase: icd (AW19_1544).
10) Isocitrate => cis-Aconitate. Isocitrate <=> cis-Aconitate + H2O (R01900, EC 4.2.1.3). Catalysed by aconitate hydratase 2 / 2-methylisocitrate dehydratase: acnB (AW19_4040); aconitate hydratase A / 2-methylisocitrate dehydratase: acnA (AW19_1169).
11) cis-Aconitate => Citrate. Citrate <=> cis-Aconitate + H2O (R01325, EC 4.2.1.3). Catalysed by aconitate hydratase 2 / 2-methylisocitrate dehydratase: acnB; aconitate hydratase A / 2-methylisocitrate dehydratase: acnA.
12) Citrate => (3S)-Citryl-CoA. Reaction R01322. No gene is listed for this step.
13) (3S)-Citryl-CoA => Oxaloacetate + Acetyl-CoA. Reaction R00354. No gene is listed for this step.

## Further reactions
* Acetyl-CoA => Malonyl-CoA. ATP + Acetyl-CoA + HCO3- <=> ADP + Orthophosphate + Malonyl-CoA (R00742, EC 6.4.1.2). Catalysed by acetyl-CoA carboxylase, biotin carboxylase subunit: accC (AW19_2825); acetyl-CoA carboxylase carboxyl transferase subunit alpha: accA (AW19_2250); acetyl-CoA carboxylase carboxyl transferase subunit beta: accD (AW19_1892); acetyl-CoA carboxylase biotin carboxyl carrier protein: accB (AW19_2824).
* CO2 => Formate. CO2 + Hydrogen <=> Formate (R12754, EC 1.17.98.5). Catalysed by formate dehydrogenase (hydrogenase) / hydrogen-dependent carbon dioxide reductase: AW19_3721, AW19_642.
* Formate + Tetrahydrofolate => 10-Formyltetrahydrofolate. Tetrahydrofolate + Formate + ATP <=> ADP + Orthophosphate + 10-Formyltetrahydrofolate (R00943, EC 6.3.4.3). Catalysed by formate--tetrahydrofolate ligase: AW19_1200.
* 10-Formyltetrahydrofolate => 5,10-Methenyltetrahydrofolate. 5,10-Methenyltetrahydrofolate + H2O <=> 10-Formyltetrahydrofolate + H+ (R01655, EC 3.5.4.9). Catalysed by methylenetetrahydrofolate dehydrogenase (NADP+) / methenyltetrahydrofolate cyclohydrolase: folD (AW19_2023).
* 5,10-Methenyltetrahydrofolate => 5,10-Methylenetetrahydrofolate. 5,10-Methylenetetrahydrofolate + NADP+ <=> 5,10-Methenyltetrahydrofolate + NADPH (R01220, EC 1.5.1.5). Catalysed by methylenetetrahydrofolate dehydrogenase (NADP+) / methenyltetrahydrofolate cyclohydrolase: folD.
* 5,10-Methylenetetrahydrofolate => 5-Methyltetrahydrofolate. 5-Methyltetrahydrofolate + NAD+ <=> 5,10-Methylenetetrahydrofolate + NADH + H+ (R07168, EC 1.5.1.54). Catalysed by methylenetetrahydrofolate reductase (NADH): metF (AW19_3094).
* Acetate => Acetyl-CoA. ATP + Acetate + CoA <=> AMP + Diphosphate + Acetyl-CoA (R00235, EC 6.2.1.1). Catalysed by acetyl-CoA synthetase: acs (AW19_3585).

## Modules complete in this genome
* Phosphate acetyltransferase-acetate kinase pathway, acetyl-CoA => acetate (M00579)
